Pathway: alpha-Linolenic acid metabolism - Cellulosimicrobium cellulans
KEGG pathway cceu00592
Organism: Cellulosimicrobium cellulans (Prokaryotes > Bacteria > Actinomycetota > Cellulosimicrobium)
Genes are placed on KEGG's reference pathway by orthology. The organism may not use every step.
Class: Metabolism > Lipid metabolism

Reactions
OPC8-CoA => trans-2-Enoyl-OPC8-CoA. OPC8-CoA + FAD <=> trans-2-Enoyl-OPC8-CoA + FADH2 (R07888, EC 1.3.3.6). Catalysed by acyl-CoA oxidase: CBR64_11055.
3-Oxo-OPC8-CoA => OPC6-CoA. OPC6-CoA + Acetyl-CoA <=> CoA + 3-Oxo-OPC8-CoA (R07891, EC 2.3.1.16). Catalysed by acetyl-CoA acyltransferase: CBR64_17600.
OPC6-CoA => trans-2-Enoyl-OPC6-CoA. OPC6-CoA + FAD <=> trans-2-Enoyl-OPC6-CoA + FADH2 (R07892, EC 1.3.3.6). Catalysed by acyl-CoA oxidase: CBR64_11055.
3-Oxo-OPC6-CoA => OPC4-CoA. OPC4-CoA + Acetyl-CoA <=> CoA + 3-Oxo-OPC6-CoA (R07895, EC 2.3.1.16). Catalysed by acetyl-CoA acyltransferase: CBR64_17600.
OPC4-CoA => trans-2-Enoyl-OPC4-CoA. OPC4-CoA + FAD <=> trans-2-Enoyl-OPC4-CoA + FADH2 (R07896, EC 1.3.3.6). Catalysed by acyl-CoA oxidase: CBR64_11055.
3-Oxo-OPC4-CoA => (+)-7-Isojasmonic acid CoA. (+)-7-Isojasmonic acid CoA + Acetyl-CoA <=> CoA + 3-Oxo-OPC4-CoA (R07899, EC 2.3.1.16). Catalysed by acetyl-CoA acyltransferase: CBR64_17600.
